CTP biosynthesis via de novo pathway in Actinomyces bowdenii

Class: Pyrimidine metabolism. Proteins placed by automatic annotation (unreviewed entries).

Sub-pathway: UDP from UMP (UMPK route)
Step 1 of 1: UMP kinase (EC 2.7.4.22). Genes: pyrH (EII10_04530, A0A3P1V754)
  UMP + ATP = UDP + ADP [RHEA:24400]
